A KEGG organism pathway
Organism: Neodiprion lecontei (redheaded pine sawfly) (Eukaryotes > Animals > Insects > Hymenoptera)
Derived from the reference map by orthology, which does not show that the pathway is active here.

[Interactions and regulation (reference wiring, genes placed by orthology)]
- Key: -> activation, -| inhibition, => induced expression, =| repressed expression, --- binding, -+- dissociation, ..> indirect effect, -/- lost interaction, ... state change.
- Acetylcholine -> mAChR-A/mAChR-C
- L-Adrenaline/L-Noradrenaline -> Dop1R2
- Dopamine -> Dop1/Dop2R/Dop1R2
- 107221929 [AVP] -> 107223541 [AVPR1A]
- Calcitonin -> Dh31-R
- N-Acetylaspartylglutamate -> Nmdar1/Nmdar2
- 4-Aminobutanoate -> Grd group (Grd, Lcch3, Rdl, 107220659 [GABRA])
- Acetylcholine -> 107217071 [CHRNA5]/107217067 [CHRNB3]
- Serotonin -> 107219735 [HTR1] group (107219735 [HTR1], 107227174 [HTR1], 107220228 [HTR1], 5-HT2A, 5-HT7)
- L-Glutamate -> GluRIB/Nmdar1/Nmdar2
- L-Aspartate -> GluRIB/Nmdar1/Nmdar2
- L-Cysteate -> GluRIB/Nmdar1/Nmdar2
- L-Homocysteic acid -> GluRIB/Nmdar1/Nmdar2
- Gpa2/Gpb5 -> Lgr1
- Melatonin -> 107222289 [MTNR1A]
- Bombesin -> 107226787 [BRS3]/107226809 [BRS3]
- Porphyrin -> Tspo group (Tspo, 107224189 [TSPO], 107224192 [TSPO], 107224193 [TSPO])
- L-Glutamate/L-Aspartate/L-Cysteate -> mGluR group (mGluR, 107228211 [GRM1], 107228176 [GRM7], 107217233 [GRM8])
- Adenosine -> 107221181 [ADORA1]
- 4-Aminobutanoate -> GABA-B-R1/GABA-B-R2
- Progesterone -> MSBP
- Progesterone -> MSBP

[Genes]
- mAChR-A (107217140): muscarinic acetylcholine receptor DM1 isoform X1 [K04131]
- mAChR-C (107217793): D(2)-like dopamine receptor isoform X1 [K04134]
- Dop1R2 (124295029): alpha-1A adrenergic receptor-like [K04136]
- Dop1 (107227020): dopamine receptor 1 isoform X3 [K04144]
- Dop2R (107218112): dopamine D2-like receptor isoform X1 [K04145]
- Dop1R2 (107218905): dopamine receptor 2 isoform X2 [K04148]
- 107219735: tyramine/octopamine receptor-like [K04153]
- 107227174: 5-hydroxytryptamine receptor-like [K04153]
- 107220228: 5-hydroxytryptamine receptor isoform X1 [K04153]
- 5-HT2A (107226398): alpha-1D adrenergic receptor isoform X1 [K04157]
- 5-HT7 (107220836): 5-hydroxytryptamine receptor 1 isoform X2 [K04163]
- 107226787: neuropeptide CCHamide-2 receptor-like [K04170]
- 107226809: neuropeptide CCHamide-1 receptor-like isoform X2 [K04170]
- 107222408: cholecystokinin receptor-like [K04194]
- 107220536: neuropeptides capa receptor-like [K05052]
- 107220538: neuropeptides capa receptor [K05052]
- 107225084: pyrokinin-1 receptor-like [K05052]
- 107224298: cholecystokinin receptor type A-like isoform X1 [K05052]
- 107224299: pyrokinin-1 receptor isoform X1 [K05052]
- 107226300: neuropeptide SIFamide receptor [K08375]
- 107224534: cardioacceleratory peptide receptor isoform X1 [K08376]
- CCAP-R (107221513): cardioacceleratory peptide receptor [K08376]
- 107226471: orexin receptor type 2 isoform X2 [K04239]
- 107223577: free fatty acid receptor 4-like [K04239]
- 107221652: QRFP-like peptide receptor [K04239]
- 107226330: tachykinin-like peptides receptor 86C isoform X2 [K04224]
- 107226816: tachykinin-like peptides receptor 99D [K04224]
- 107221929: neurophysin 1-like [K05242]
- 107223541: cephalotocin receptor 1 isoform X1 [K04226]
- 107219615: trypsin-1 [K01312; EC 3.4.21.4]
- 107224477: trypsin delta [K01312; EC 3.4.21.4]
- 107224478: trypsin delta-like [K01312; EC 3.4.21.4]
- 107224479: trypsin-3 [K01312; EC 3.4.21.4]
- 107224480: trypsin-1 [K01312; EC 3.4.21.4]
- 107226211: trypsin-3 [K01312; EC 3.4.21.4]
- 107228137: trypsin-1-like [K01312; EC 3.4.21.4]
- 107228147: trypsin-1 [K01312; EC 3.4.21.4]
- 107219416: trypsin isoform X1 [K01312; EC 3.4.21.4]
- 124293810: trypsin-1-like [K01312; EC 3.4.21.4]
- Gpa2 (107217470): thyrostimulin alpha-2 subunit isoform X2 [K25483]
- Gpb5 (107222241): uncharacterized protein LOC107222241 [K25484]
- Lgr1 (107226070): lutropin-choriogonadotropic hormone receptor isoform X1 [K04249]
- 107221181: probable G-protein coupled receptor B0563.6 [K04265]
- AkhR (107217087): adipokinetic hormone/corazonin-related peptide receptor variant I isoform X2 [K04280]
- Crzr (107225243): gonadotropin-releasing hormone receptor [K04280]
- 107224538: adipokinetic hormone/corazonin-related peptide receptor variant I-like [K04280]
- 107226611: thyrotropin-releasing hormone receptor-like [K04282]
- 107222289: melatonin receptor type 1B-A-like [K04285]
- Dh31-R (107220245): calcitonin gene-related peptide type 1 receptor isoform X1 [K04577]
- Dh44-R1 (107223630): diuretic hormone receptor [K04578]
- 107225682: parathyroid hormone/parathyroid hormone-related peptide receptor [K04585]
- 107224370: secretin receptor-like [K04588]
- 107228211: metabotropic glutamate receptor 1-like [K04603]
- mGluR (107217580): metabotropic glutamate receptor [K04606]
- 107228176: metabotropic glutamate receptor 6-like isoform X1 [K04609]
- 107217233: metabotropic glutamate receptor 7-like [K04610]
- GABA-B-R1 (107226607): gamma-aminobutyric acid type B receptor subunit 1 isoform X1 [K04615]
- GABA-B-R2 (107225931): gamma-aminobutyric acid type B receptor subunit 2 isoform X1 [K04615]
- Nmdar1 (107224789): glutamate [NMDA] receptor subunit 1 isoform X3 [K05208]
- Nmdar2 (124293695): glutamate receptor ionotropic, NMDA 2B [K05210]
- 107220659: gamma-aminobutyric acid receptor subunit alpha-1 isoform X1 [K05175]
- Grd (107219316): gamma-aminobutyric acid receptor alpha-like [K05175]
- Lcch3 (107220656): gamma-aminobutyric acid receptor subunit beta-like isoform X1 [K05181]
- Rdl (107216469): gamma-aminobutyric acid receptor subunit beta isoform X3 [K05181]
- 107217071: neuronal acetylcholine receptor subunit alpha-7 [K04807]
- 107217067: neuronal acetylcholine receptor subunit beta-3 isoform X1 [K04814]
- GluRIB (107216470): glutamate receptor 1 isoform X1 [K05199]
- 107224189: tryptophan-rich protein TspO [K05770]
- 107224192: tryptophan-rich protein TspO [K05770]
- 107224193: tryptophan-rich sensory protein [K05770]
- Tspo (107217178): translocator protein [K05770]
- MSBP (107216944): membrane-associated progesterone receptor component 1 [K17278]

This pathway is Neuroactive ligand-receptor interaction - Neodiprion lecontei (redheaded pine sawfly).
KEGG pathway nlo04080
Class: Environmental Information Processing > Signaling molecules and interaction
